Adenosylcobalamin biosynthesis in Rhodanobacter glycinis

Class: Cofactor biosynthesis. Proteins placed by automatic annotation (unreviewed entries).

Sub-pathway: adenosylcobalamin from cob(II)yrinate a,c-diamide
Step 2 of 7: corrinoid adenosyltransferase (EC 2.5.1.17). Genes: EAH88_04900 (A0A502CJ76)
  2 cob(II)yrinate a,c diamide + reduced [electron-transfer flavoprotein] + 2 ATP = 2 adenosylcob(III)yrinate a,c-diamide + 2 triphosphate + oxidized [electron-transfer flavoprotein] + 3 H(+) [RHEA:11528]
  2 cob(II)alamin + reduced [electron-transfer flavoprotein] + 2 ATP = 2 adenosylcob(III)alamin + 2 triphosphate + oxidized [electron-transfer flavoprotein] + 3 H(+) [RHEA:28671]
Step 2 of 7: corrinoid adenosyltransferase (EC 2.5.1.17). Genes: SAMN05192579_11070 (A0A1I4E0E0)
  2 cob(II)alamin + reduced [electron-transfer flavoprotein] + 2 ATP = 2 adenosylcob(III)alamin + 2 triphosphate + oxidized [electron-transfer flavoprotein] + 3 H(+) [RHEA:28671]
  2 cob(II)yrinate a,c diamide + reduced [electron-transfer flavoprotein] + 2 ATP = 2 adenosylcob(III)yrinate a,c-diamide + 2 triphosphate + oxidized [electron-transfer flavoprotein] + 3 H(+) [RHEA:11528]

Sub-pathway: precorrin-2 from uroporphyrinogen III
Step 1 of 1: uroporphyrinogen-III C-methyltransferase (EC 2.1.1.107); precorrin-2 dehydrogenase (EC 1.3.1.76); sirohydrochlorin ferrochelatase (EC 4.99.1.4). Genes: cysG (SAMN05192579_10259, A0A1I3YWT5), cobA (EAH88_07630, A0A502CB71)
  uroporphyrinogen III + 2 S-adenosyl-L-methionine = precorrin-2 + 2 S-adenosyl-L-homocysteine + H(+) [RHEA:32459]
  precorrin-2 + NAD(+) = sirohydrochlorin + NADH + 2 H(+) [RHEA:15613]
  siroheme + 2 H(+) = sirohydrochlorin + Fe(2+) [RHEA:24360]
